EMBL GEMs Segniliparus rotundus DSM 44985: Tyrosine metabolism
Organism: Segniliparus rotundus DSM 44985
3 reactions and 2 genes.
The model file names no subsystems; reactions are grouped by the subsystem or pathway that their identifiers have in BiGG, VMH, KEGG or MetaCyc, so a group may be only a fragment of its pathway.

reaction | equation | compartment | EC | gene rule | PMID
4 carboxy 2 hydroxymuconate 6 semialdehyde dehydrogenase | H2O + NAD+ + 2-Hydroxy-5-carboxymethylmuconate-Semialdehyde -> 2 H+ + NADH + 5-Carboxymethyl-2-hydroxymuconate | cytosol | 1.2.1.60 | - | -
5 carboxymethyl 2 hydroxymuconate delta isomerase | 5-Carboxymethyl-2-hydroxymuconate -> 5-Carboxy-2-oxohept-3-enedioate | cytosol | 5.3.3.10 | - | -
2-hydroxyhepta-2,4-diene-1,7-dioate isomerase | 2-Hydroxyhepta-2-4-dienedioate <-> 2-Oxohept-3-ene-1,7-dioate | cytosol | - | WP_013138973.1 or WP_013139314.1 | -

Genes: WP_013138973.1, WP_013139314.1